LPS lipid A biosynthesis in Streptomyces roseirectus

Class: Bacterial outer membrane biogenesis. Proteins placed by automatic annotation (unreviewed entries).

Member: UDP-N-acetylglucosamine diphosphorylase (EC 2.7.7.23); glucosamine-1-phosphate N-acetyltransferase (EC 2.3.1.157). Genes: glmU (IAG44_24315, A0A7H0IHG4)
  N-acetyl-alpha-D-glucosamine 1-phosphate + UTP + H(+) = UDP-N-acetyl-alpha-D-glucosamine + diphosphate [RHEA:13509]
  alpha-D-glucosamine 1-phosphate + acetyl-CoA = N-acetyl-alpha-D-glucosamine 1-phosphate + CoA + H(+) [RHEA:13725]
